D-alanine biosynthesis in Caloranaerobacter azorensis DSM 13643

Class: Amino-acid biosynthesis. Proteins placed by automatic annotation (unreviewed entries).

Sub-pathway: D-alanine from L-alanine
Step 1 of 1: alanine racemase (EC 5.1.1.1). Genes: SAMN02745135_01027 (A0A1M5TJW9)
  L-alanine = D-alanine [RHEA:20249]
